Organism: Streptomyces yokosukanensis. Proteins placed by automatic annotation (unreviewed entries).

Sub-pathway: sulfite from sulfate
Step 2 of 3: adenylyl-sulfate kinase (EC 2.7.1.25). Genes: cysC (AQI95_18895, A0A101P4S8)
  adenosine 5'-phosphosulfate + ATP = 3'-phosphoadenylyl sulfate + ADP + H(+) [RHEA:24152]

Pathway: hydrogen sulfide biosynthesis (sulfur metabolism) in Streptomyces yokosukanensis.
